rosmarinic acid biosynthesis II

Organism: Salvia miltiorrhiza Bunge
Source: RedsageCyc enzyme list, placed on PMN pathways by enzyme name (computationally predicted pathway/genome database)

Identifier: PWY-5049
Pathway class: Rosmarinate Biosynthesis
Part of: superpathway of rosmarinic acid biosynthesis
Evidence in the reference record: computational

Summary (from the reference record of this pathway):
General background: Rosmarinic acid (RA) is an ester of caffeic acid and 3,4-dihydrophenyllactic acid and is widely spread in species of the Lamiaceae and Boraginaceae [PMID 12482446] but also occurs in lower plants such as ferns and hornworts [PMID 12721853]. RA biosynthesis has been first investigated in Mentha arvense and Mentha piperita [PMID 5484678] confirming the involvement of two parallel pathways for the making of rosmarinic acid. The metabolic origin for the formation of the two crucial compounds coumaroyl-CoA and 4-hydroxyphenyllactate was identified as L-phenylalanine and L-tyrosine, respectively. Further research led to the clarification of the biosynthetic route in Coleus blumei (syn. Solenostemon scutellarioides) [PMID 12482446]. About the pathway: The most experimental support for the RA biosynthesis has been obtained from species of the Lamiaceae family (Coleus blumei, Anchusa officinalis) elucidating the detailed enzymatic steps resulting in the formation of RA (rosmarinic acid biosynthesis I). However, several enzymes of this pathway possess the ability to convert different substrates with comparable efficiency indicating that the production of rosmarinic acid may also be accomplished via a pathway variant (this pathway). Two crucial steps in the RA biosynthetic route comprise the reduction of 4-hydroxyphenylpyruvate to 4-hydroxyphenyllactate (hydroxyphenylpyruvate reductase - [PMID 15284489]) and the subsequent connection of this RA intermediate with coumaroyl-CoA in a transesterification reaction catalyzed by rosmarinic acid synthase. In addition to their usual monohydroxylated substrates both enzymes convert readily the corresponding dihydroxylated substrates to 3,4-dihydroxyphenyllactic acid (DHPL) [PMID 15284489]and rosmarinic acid, respectively. The enzyme catalyzing the entry step into this potential pathway is tyrosine hydroxylase (EC 1.14.16.2) and has been purified from Portulaca grandiflora. The formation of L-3,4-dihydroxyphenylalanine (DOPA) can also be accomplished by the action of polyphenol oxidases (EC 1.10.3.1) (e.g. [PMID 7948897]). The following reaction (transamination to 3,4-dihydroxypyruvate) has been found to be occurring in animals and bacteria but remains to be validated for plants. It is not known precisely at what stage in the rosmarinic acid biosynthesis the two hydroxygroups in the 3- and 3'-position of the phenolic rings are introduced. At present the depicted pathway can not be ruled out but it is more likely that the major biogenesis of RA proceeds via the pathway described in rosmarinic acid biosynthesis I.

Steps:
1. 5,6,7,8-tetrahydrobiopterin + L-tyrosine + dioxygen => L-dopa + 4a-hydroxy-L-erythro-5,6,7,8-tetrahydrobiopterin (EC 1.14.16.2; TYROSINE-3-MONOOXYGENASE-RXN)
   no enzyme is linked to this step in the database
2. L-dopa + 2-oxoglutarate <=> 3-(3,4-dihydroxyphenyl)pyruvate + L-glutamate (EC 2.6.1.49; 2.6.1.49-RXN)
   no enzyme is linked to this step in the database
3. 3-(3,4-dihydroxyphenyl)pyruvate + NAD(P)H + H+ => (R)-3-(3,4-dihydroxyphenyl)lactate + NAD(P)+ (EC 1.1.1.237; RXN-7632)
   enzyme: hydroxyphenyllactate dehydrogenase, encoded by SMIL_00002680, SMIL_00013707, SMIL_00013867
4. (R)-3-(3,4-dihydroxyphenyl)lactate + (E)-caffeoyl-CoA => rosmarinate + coenzyme A (EC 2.3.1.140; RXN-7633)
   enzyme: rosmarinic acid synthase, encoded by SMIL_00008378, SMIL_00018429, SMIL_00025059, SMIL_00016492, SMIL_00007200, SMIL_00009296, SMIL_00027014, SMIL_00010058, SMIL_00025190

Genes (12): SMIL_00002680, SMIL_00013707, SMIL_00013867, SMIL_00008378, SMIL_00018429, SMIL_00025059, SMIL_00016492, SMIL_00007200, SMIL_00009296, SMIL_00027014, SMIL_00010058, SMIL_00025190
